Protein homeostasis > ubiquitin-proteasome system > ubiquitin-fold protein deconjugation > ubiquitin deconjugation > UBP deubiquitinase activities > deubiquitinase (UBP27)
Panicum hallii, MapMan bin assignment (PLAZA 5.0)

Identifier: 19.2.3.1.1.12
Parent bin: Protein homeostasis > ubiquitin-proteasome system > ubiquitin-fold protein deconjugation > ubiquitin deconjugation > UBP deubiquitinase activities

Genes assigned to this bin (1):
- Pahal.7G149600
